One subsystem of Gut microbiome atlas model msp_0366, a genome-scale metabolic model of unclassified Caecibacter (metagenomic species pangenome msp_0366): 24 reactions.
The model file names no subsystems; reactions are grouped by the subsystem or pathway that their identifiers have in BiGG, VMH, KEGG or MetaCyc, so a group may be only a fragment of its pathway.

1. L-Arginine amidinohydrolase, EC 3.5.3.1
   H2O + L-Arginine => Ornithine + Urea  (cytosol)

2. L-Ornithine carboxy-lyase, EC 4.1.1.17
   Ornithine + H+ => CO2 + Putrescine  (cytosol)

3. L-Ornithine ammonia-lyase(cyclizing), EC 4.3.1.12
   Ornithine => NH3 + H+ + L-Proline  (cytosol)

4. L-Proline:NAD+ 5-oxidoreductase, EC 1.5.1.2
   NAD + L-Proline <=> NADH + H+ + 1-Pyrroline-5-carboxylate  (cytosol)

5. L-Proline:NADP+ 5-oxidoreductase, EC 1.5.1.2
   NADP + L-Proline <=> NADPH + H+ + 1-Pyrroline-5-carboxylate  (cytosol)

6. Carbamoyl-phosphate:L-ornithine carbamoyltransferase, EC 2.1.3.3
   Ornithine + Carbamoylphosphate => Phosphate + 2 H+ + Citrulline  (cytosol)

7. L-Arginine carboxy-lyase, EC 4.1.1.19
   L-Arginine + H+ => CO2 + Agmatine  (cytosol)

8. Agmatine amidinohydrolase, EC 3.5.3.11
   H2O + Agmatine => Urea + Putrescine  (cytosol)

9. Agmatine iminohydrolase, EC 3.5.3.12
   H2O + Agmatine => NH3 + N-Carbamoylputrescine  (cytosol)

10. N-Carbamoylputrescine amidohydrolase, EC 3.5.1.53
   H2O + 2 H+ + N-Carbamoylputrescine => CO2 + NH3 + Putrescine  (cytosol)

11. N2-Acetyl-L-ornithine amidohydrolase, EC 3.5.1.14, 3.5.1.16
   H2O + N-Acetylornithine => Acetate + Ornithine  (cytosol)

12. Creatinine amidohydrolase, EC 3.5.2.10
   H2O + Creatinine => Creatine  (cytosol)

13. 4-Aminobutyraldehyde:NAD+ oxidoreductase, EC 1.2.1.3
   H2O + NADP + 4-Aminobutanal => NADPH + 2 H+ + GABA  (cytosol)

14. N2-Acetyl-L-ornithine:2-oxoglutarate aminotransferase, EC 2.6.1.11
   2-Oxoglutarate + N-Acetylornithine <=> L-Glutamate + 2-Acetamido-5-oxopentanoate  (cytosol)

15. ATP:L-glutamate 5-phosphotransferase, EC 2.7.2.11
   ATP + L-Glutamate + H+ <=> ADP + L-Glutamyl 5-phosphate  (cytosol)

16. L-Glutamate-5-semialdehyde:NADP+ 5-oxidoreductase (phosphorylationg), EC 1.2.1.41
   NADP + Phosphate + L-Glutamate5-semialdehyde <=> NADPH + L-Glutamyl 5-phosphate  (cytosol)

17. N-Acetyl-L-glutamate-5-semialdehyde:NADP+ 5-oxidoreductase, EC 1.2.1.38
   NADP + Phosphate + 2-Acetamido-5-oxopentanoate <=> NADPH + n-acetylglutamyl-phosphate  (cytosol)

18. ATP:N-acetyl-L-glutamate 5-phosphotransferase, EC 2.7.2.8
   ATP + H+ + N-Acetyl-L-glutamate <=> ADP + n-acetylglutamyl-phosphate  (cytosol)

19. 4-aminobutanal:NAD+ 1-oxidoreductase, EC 1.2.1.19, 1.2.1.3
   H2O + NAD + 4-Aminobutanal => NADH + 2 H+ + GABA  (cytosol)

20. 4-Guanidinobutanamide amidohydrolase, EC 3.5.1.4
   H2O + 4-Guanidinobutanamide => NH3 + 4-Guanidinobutanoate  (cytosol)

21. trans-4-Hydroxy-L-proline:NAD+ 5-oxidoreductase, EC 1.5.1.2, 1.5.1.12
   NAD + trans-4-Hydroxy-L-proline <=> NADH + H+ + 3-Hydroxy-L-1-pyrroline-5-carboxylate  (cytosol)

22. trans-4-Hydroxy-L-proline:NADP+ 5-oxidoreductase, EC 1.5.1.2, 1.5.1.12
   NADP + trans-4-Hydroxy-L-proline <=> NADPH + H+ + 3-Hydroxy-L-1-pyrroline-5-carboxylate  (cytosol)

23. N4-Acetylaminobutanal:NAD+ oxidoreductase, EC 1.2.1.3
   H2O + NAD + N4-Acetylaminobutanal => NADH + 2 H+ + 4-Acetamidobutanoate  (cytosol)

24. carbamoyl-phosphate:N2-acetyl-L-ornithine carbamoyltransferase, EC 2.1.3.9
   Carbamoylphosphate + N-Acetylornithine => Phosphate + 2 H+ + N-Acetyl-L-citrulline  (cytosol)

Subsystem: Arginine and proline metabolism